Protein lipoylation via endogenous pathway in Legionella londiniensis

Class: Protein modification. Proteins placed by automatic annotation (unreviewed entries).

Sub-pathway: protein N(6)-(lipoyl)lysine from octanoyl-[acyl-carrier-protein]
Step 1 of 2: lipoyl(octanoyl) transferase (EC 2.3.1.181). Genes: lssX (Llon_0900, A0A0W0VNR9)
  octanoyl-[ACP] + L-lysyl-[protein] = N(6)-octanoyl-L-lysyl-[protein] + holo-[ACP] + H(+) [RHEA:17665]
Step 2 of 2: lipoyl synthase (EC 2.8.1.8). Genes: lipA (Llon_1479, A0A0W0VMK2)
  [[Fe-S] cluster scaffold protein carrying a second [4Fe-4S](2+) cluster] + N(6)-octanoyl-L-lysyl-[protein] + 2 oxidized [2Fe-2S]-[ferredoxin] + 2 S-adenosyl-L-methionine + 4 H(+) = [[Fe-S] cluster scaffold protein] + N(6)-[(R)-dihydrolipoyl]-L-lysyl-[protein] + 4 Fe(3+) + 2 hydrogen sulfide + 2 5'-deoxyadenosine + 2 L-methionine + 2 reduced [2Fe-2S]-[ferredoxin] [RHEA:16585]
